# Peptidoglycan biosynthesis - Ralstonia mannitolilytica
KEGG pathway rmn00550
Organism: Ralstonia mannitolilytica (Prokaryotes > Bacteria > Betaproteobacteria > Ralstonia)
Derived from the reference map by orthology, which does not show that the pathway is active here.
Class: Metabolism > Glycan biosynthesis and metabolism

Peptidoglycan is a macromolecule made of long aminosugar strands cross-linked by short peptides. It forms the cell wall in bacteria surrounding the cytoplasmic membrane. The glycan strands are typically comprised of repeating N-acetylglucosamine (GlcNAc) and N-acetylmuramic acid (MurNAc) disaccharides. Each MurNAc is linked to a peptide of three to five amino acid residues. Disaccharide subunits are first assembled on the cytoplasmic side of the bacterial membrane on a polyisoprenoid anchor (lipid I and II). Polymerization of disaccharide subunits by transglycosylases and cross-linking of glycan strands by transpeptidases occur on the other side of the membrane. Bacterial cell wall biosynthesis inhibitors form a major class of antibiotics.

## Reactions
  UDP-N-acetyl-alpha-D-glucosamine => UDP-N-acetyl-3-(1-carboxyvinyl)-D-glucosamine. Phosphoenolpyruvate + UDP-N-acetyl-alpha-D-glucosamine <=> UDP-N-acetyl-3-(1-carboxyvinyl)-D-glucosamine + Orthophosphate (R00660, EC 2.5.1.7). Catalysed by UDP-N-acetylglucosamine 1-carboxyvinyltransferase: TK49_00405.
  UDP-N-acetyl-3-(1-carboxyvinyl)-D-glucosamine => UDP-N-acetylmuramate. UDP-N-acetylmuramate + NAD+ <=> UDP-N-acetyl-3-(1-carboxyvinyl)-D-glucosamine + NADH + H+ (R03191, EC 1.3.1.98). Catalysed by UDP-N-acetylmuramate dehydrogenase: TK49_15995.
  UDP-N-acetylmuramate => UDP-N-acetylmuramoyl-L-alanine. ATP + UDP-N-acetylmuramate + L-Alanine <=> ADP + Orthophosphate + UDP-N-acetylmuramoyl-L-alanine (R03193, EC 6.3.2.8). Catalysed by UDP-N-acetylmuramate--alanine ligase: murC (TK49_06185).
  UDP-N-acetylmuramoyl-L-alanine => UDP-N-acetylmuramoyl-L-alanyl-D-glutamate. ATP + UDP-N-acetylmuramoyl-L-alanine + D-Glutamate <=> ADP + Orthophosphate + UDP-N-acetylmuramoyl-L-alanyl-D-glutamate (R02783, EC 6.3.2.9). Catalysed by UDP-N-acetylmuramoylalanine--D-glutamate ligase: TK49_06170.
  UDP-N-acetylmuramoyl-L-alanyl-gamma-D-glutamyl-L-lysine + D-Alanyl-D-alanine => UDPMurNAc(oyl-L-Ala-D-gamma-Glu-L-Lys-D-Ala-D-Ala). ATP + UDP-N-acetylmuramoyl-L-alanyl-gamma-D-glutamyl-L-lysine + D-Alanyl-D-alanine <=> ADP + Orthophosphate + UDPMurNAc(oyl-L-Ala-D-gamma-Glu-L-Lys-D-Ala-D-Ala) (R04573, EC 6.3.2.10). Catalysed by UDP-N-acetylmuramoyl-tripeptide--D-alanyl-D-alanine ligase: TK49_06160.
  UDPMurNAc(oyl-L-Ala-D-gamma-Glu-L-Lys-D-Ala-D-Ala) + di-trans,poly-cis-Undecaprenyl phosphate => MurAc(oyl-L-Ala-D-gamma-Glu-L-Lys-D-Ala-D-Ala)-diphospho-undecaprenol. UDPMurNAc(oyl-L-Ala-D-gamma-Glu-L-Lys-D-Ala-D-Ala) + di-trans,poly-cis-Undecaprenyl phosphate <=> UMP + MurAc(oyl-L-Ala-D-gamma-Glu-L-Lys-D-Ala-D-Ala)-diphospho-undecaprenol (R05629, EC 2.7.8.13). Catalysed by phospho-N-acetylmuramoyl-pentapeptide-transferase: TK49_06165.
  MurAc(oyl-L-Ala-D-gamma-Glu-L-Lys-D-Ala-D-Ala)-diphospho-undecaprenol => Undecaprenyl-diphospho-N-acetylmuramoyl-(N-acetylglucosamine)-L-alanyl-gamma-D-glutamyl-L-lysyl-D-alanyl-D-alanine. MurAc(oyl-L-Ala-D-gamma-Glu-L-Lys-D-Ala-D-Ala)-diphospho-undecaprenol + UDP-N-acetyl-alpha-D-glucosamine <=> Undecaprenyl-diphospho-N-acetylmuramoyl-(N-acetylglucosamine)-L-alanyl-gamma-D-glutamyl-L-lysyl-D-alanyl-D-alanine + UDP (R05662, EC 2.4.1.227). Catalysed by UDP-N-acetylglucosamine--N-acetylmuramyl-(pentapeptide) pyrophosphoryl-undecaprenol N-acetylglucosamine transferase: TK49_06180.
  UDP-N-acetylmuramoyl-L-alanyl-D-glutamate => UDP-N-acetylmuramoyl-L-alanyl-gamma-D-glutamyl-meso-2,6-diaminopimelate. ATP + UDP-N-acetylmuramoyl-L-alanyl-D-glutamate + meso-2,6-Diaminoheptanedioate <=> ADP + Orthophosphate + UDP-N-acetylmuramoyl-L-alanyl-gamma-D-glutamyl-meso-2,6-diaminopimelate (R02788, EC 6.3.2.13). Catalysed by UDP-N-acetylmuramoyl-L-alanyl-D-glutamate--2,6-diaminopimelate ligase: TK49_06155.
  UDP-N-acetylmuramoyl-L-alanyl-gamma-D-glutamyl-meso-2,6-diaminopimelate + D-Alanyl-D-alanine => UDP-N-acetylmuramoyl-L-alanyl-D-glutamyl-6-carboxy-L-lysyl-D-alanyl-D-alanine. ATP + UDP-N-acetylmuramoyl-L-alanyl-gamma-D-glutamyl-meso-2,6-diaminopimelate + D-Alanyl-D-alanine <=> ADP + Orthophosphate + UDP-N-acetylmuramoyl-L-alanyl-D-glutamyl-6-carboxy-L-lysyl-D-alanyl-D-alanine (R04617, EC 6.3.2.10). Catalysed by UDP-N-acetylmuramoyl-tripeptide--D-alanyl-D-alanine ligase: TK49_06160.
  UDP-N-acetylmuramoyl-L-alanyl-D-glutamyl-6-carboxy-L-lysyl-D-alanyl-D-alanine + di-trans,poly-cis-Undecaprenyl phosphate => Undecaprenyl-diphospho-N-acetylmuramoyl-L-alanyl-D-glutamyl-meso-2,6-diaminopimeloyl-D-alanyl-D-alanine. UDP-N-acetylmuramoyl-L-alanyl-D-glutamyl-6-carboxy-L-lysyl-D-alanyl-D-alanine + di-trans,poly-cis-Undecaprenyl phosphate <=> UMP + Undecaprenyl-diphospho-N-acetylmuramoyl-L-alanyl-D-glutamyl-meso-2,6-diaminopimeloyl-D-alanyl-D-alanine (R05630, EC 2.7.8.13). Catalysed by phospho-N-acetylmuramoyl-pentapeptide-transferase: TK49_06165.
  Undecaprenyl-diphospho-N-acetylmuramoyl-L-alanyl-D-glutamyl-meso-2,6-diaminopimeloyl-D-alanyl-D-alanine => Undecaprenyl-diphospho-N-acetylmuramoyl-(N-acetylglucosamine)-L-alanyl-D-glutamyl-meso-2,6-diaminopimeloyl-D-alanyl-D-alanine. Undecaprenyl-diphospho-N-acetylmuramoyl-L-alanyl-D-glutamyl-meso-2,6-diaminopimeloyl-D-alanyl-D-alanine + UDP-N-acetyl-alpha-D-glucosamine <=> Undecaprenyl-diphospho-N-acetylmuramoyl-(N-acetylglucosamine)-L-alanyl-D-glutamyl-meso-2,6-diaminopimeloyl-D-alanyl-D-alanine + UDP (R05032, EC 2.4.1.227). Catalysed by UDP-N-acetylglucosamine--N-acetylmuramyl-(pentapeptide) pyrophosphoryl-undecaprenol N-acetylglucosamine transferase: TK49_06180.
  UDP-N-acetyl-3-(1-carboxyvinyl)-D-glucosamine => UDP-N-acetylmuramate. UDP-N-acetylmuramate + NADP+ <=> UDP-N-acetyl-3-(1-carboxyvinyl)-D-glucosamine + NADPH + H+ (R03192, EC 1.3.1.98). Catalysed by UDP-N-acetylmuramate dehydrogenase: TK49_15995.
  D-Alanine <=> D-Alanyl-D-alanine. ATP + 2 D-Alanine <=> ADP + Orthophosphate + D-Alanyl-D-alanine (R01150, EC 6.3.2.4). Catalysed by D-alanine-D-alanine ligase: TK49_06190.
  trans,trans-Farnesyl diphosphate => di-trans,poly-cis-Undecaprenyl diphosphate. trans,trans-Farnesyl diphosphate + 8 Isopentenyl diphosphate <=> di-trans,poly-cis-Undecaprenyl diphosphate + 8 Diphosphate (R06447, EC 2.5.1.31). Catalysed by undecaprenyl diphosphate synthase: TK49_11175.
  di-trans,poly-cis-Undecaprenyl diphosphate => di-trans,poly-cis-Undecaprenyl phosphate. di-trans,poly-cis-Undecaprenyl diphosphate + H2O <=> di-trans,poly-cis-Undecaprenyl phosphate + Orthophosphate (R05627, EC 3.6.1.27). Catalysed by undecaprenyl-diphosphatase: TK49_01000, TK49_07580, TK49_22515; undecaprenyl-diphosphatase: TK49_01635, TK49_19200.

## Other genes on the map
  TK49_00520: penicillin-binding protein [K05366; EC 2.4.99.28, 3.4.16.4]
  TK49_03225: ADP-ribosylglycohydrolase [K05837; EC 2.4.99.28]
  TK49_03230: penicillin-binding protein [K05515; EC 3.4.16.4]
  TK49_04675: cytochrome C550 [K07258; EC 3.4.16.4]
  TK49_06150: cell division protein [K03587; EC 3.4.16.4]
  TK49_06175: cell division protein FtsW [K03588; EC 2.4.99.28]
  TK49_06520: peptidoglycan transglycosylase [K03814; EC 2.4.99.28]
  TK49_07015: D-alanyl-D-alanine carboxypeptidase [K07259; EC 3.4.16.4, 3.4.21.-]

## Compounds on the reference map, across all species
UDP-N-acetyl-alpha-D-glucosamine; D-Alanine; trans,trans-Farnesyl diphosphate; UDP-N-acetylmuramoyl-L-alanyl-D-glutamate; D-Alanyl-D-alanine; UDP-N-acetylmuramate; UDP-N-acetylmuramoyl-L-alanine; di-trans,poly-cis-Undecaprenyl diphosphate; UDP-N-acetyl-3-(1-carboxyvinyl)-D-glucosamine; UDPMurNAc(oyl-L-Ala-D-gamma-Glu-L-Lys-D-Ala-D-Ala); MurAc(oyl-L-Ala-D-gamma-Glu-L-Lys-D-Ala-D-Ala)-diphospho-undecaprenol; UDP-N-acetylmuramoyl-L-alanyl-gamma-D-glutamyl-meso-2,6-diaminopimelate; UDP-N-acetylmuramoyl-L-alanyl-D-glutamyl-6-carboxy-L-lysyl-D-alanyl-D-alanine; UDP-N-acetylmuramoyl-L-alanyl-gamma-D-glutamyl-L-lysine; Undecaprenyl-diphospho-N-acetylmuramoyl-(N-acetylglucosamine)-L-alanyl-gamma-D-glutamyl-L-lysyl-D-alanyl-D-alanine; Undecaprenyl-diphospho-N-acetylmuramoyl-(N-acetylglucosamine)-L-alanyl-D-isoglutaminyl-L-lysyl-D-alanyl-D-alanine; Undecaprenyl-diphospho-N-acetylmuramoyl-(N-acetylglucosamine)-L-alanyl-D-isoglutaminyl-L-lysyl-(glycyl)5-D-alanyl-D-alanine; Crosslinked peptidoglycan; Undecaprenyl-diphospho-N-acetylmuramoyl-L-alanyl-D-glutamyl-meso-2,6-diaminopimeloyl-D-alanyl-D-alanine; Undecaprenyl-diphospho-N-acetylmuramoyl-(N-acetylglucosamine)-L-alanyl-D-glutamyl-meso-2,6-diaminopimeloyl-D-alanyl-D-alanine; Undecaprenyl-diphospho-N-acetylmuramoyl-(N-acetylglucosamine)-L-alanyl-D-isoglutaminyl-L-lysyl-(glycyl)-D-alanyl-D-alanine; Undecaprenyl-diphospho-N-acetylmuramoyl-(N-acetylglucosamine)-L-alanyl-D-isoglutaminyl-L-lysyl-(glycyl)3-D-alanyl-D-alanine; Undecaprenyl-diphospho-N-acetylmuramoyl-(N-acetylglucosamine)-L-alanyl-gamma-D-glutamyl-L-lysyl-(L-alanyl-L-alanyl)-D-alanyl-D-alanine; Undecaprenyl-diphospho-N-acetylmuramoyl-(N-acetylglucosamine)-L-alanyl-gamma-D-glutamyl-L-lysyl-(L-alanyl)-D-alanyl-D-alanine; di-trans,poly-cis-Undecaprenyl phosphate; di-trans,poly-cis-Undecaprenol; UDP-N-acetyl-alpha-D-muramoyl-L-alanyl-L-glutamate

## Related pathways
  D-Amino acid metabolism; Amino sugar and nucleotide sugar metabolism; Terpenoid backbone biosynthesis
